Putrescine biosynthesis via L-ornithine pathway in Bathycoccus prasinos

Class: Amine and polyamine biosynthesis. Proteins placed by automatic annotation (unreviewed entries).

Sub-pathway: putrescine from L-ornithine
Step 1 of 1: ornithine decarboxylase (EC 4.1.1.17). Genes: Bathy08g03340 (K8F7V9)
  L-ornithine + H(+) = putrescine + CO2 [RHEA:22964]
